Organism: Brassica rapa
Source: MapMan bin assignment (PLAZA 5.0)

Genes assigned to this bin (2):
- BraA03t09697Z
- BraA05t21018Z

MapMan bin: Chromatin organisation > nucleosome remodeling > other chromatin remodeling activities > SMARCAL1-like group > chromatin remodeling factor (SMARCAL1)
Identifier: 12.4.8.4.1
Parent bin: Chromatin organisation > nucleosome remodeling > other chromatin remodeling activities > SMARCAL1-like group
